Asparagine biosynthesis in Gordonibacter urolithinfaciens DSM 27213T

Genome GCF_900199375.1 (Actinomycetota); 1 of 2 orthologous groups present.

- AsnB, Asparagine synthetase B (glutamine-hydrolyzing) (COG0367; EC 6.3.5.4): BN3560_RS02640 (WP_096226932.1, 653 aa), BN3560_RS11200 (WP_096228105.1, 660 aa)
Not found in this genome: AsnA (COG2502)
